Ligases: forming carbon-carbon bonds (EC 6.4) in the metabolic network seed_Seed85962_1 of Helicobacter pylori (strain ATCC 700392 / 26695) (Campylobacter pylori)

- Acetyl-CoA:carbon-dioxide ligase (ADP-forming) (rxn06673): acetyl-CoA + Carboxybiotin-carboxyl-carrier protein <=> malonyl-CoA + Holo-[carboxylase] [cytoplasm]. Genes: peg.550 and peg.939. EC 6.4.1.2
